# Amino acid metabolism > aspartate group amino acid biosynthesis > aspartate-derived amino acids > methionine > transsulfuration pathway > cystathionine gamma-synthase

Organism: Manihot esculenta
Source: MapMan bin assignment (MapMan store resource 540)

Genes assigned to this bin (2):
- LOC110630068 (cystathionine gamma-synthase 1, chloroplastic)
- LOC110609102 (cystathionine gamma-synthase 1, chloroplastic)

Identifier: 4.2.2.6.1.1
Parent bin: Amino acid metabolism > aspartate group amino acid biosynthesis > aspartate-derived amino acids > methionine > transsulfuration pathway
